# Two-component system - Halococcus dombrowskii
KEGG pathway hdo02020
Organism: Halococcus dombrowskii (Prokaryotes > Archaea > Methanobacteriota > Halococcus)
Projected from a reference pathway through KEGG orthologs, so not all of it need apply to this organism.
Class: Environmental Information Processing > Signal transduction

Two-component signal transduction systems enable bacteria to sense, respond, and adapt to changes in their environment or in their intracellular state. Each two-component system consists of a sensor protein-histidine kinase (HK) and a response regulator (RR). In the prototypical two-component pathway, the sensor HK phosphorylates its own conserved His residue in response to a signal(s) in the environment. Subsequently, the phosphoryl group of HK is transferred onto a specific Asp residue on the RR. The activated RR can then effect changes in cellular physiology, often by regulating gene expression. Two-component pathways thus often enable cells to sense and respond to stimuli by inducing changes in transcription.

Genes
* MUK72_09830: alkaline phosphatase [K01077; EC 3.1.3.1]
* MUK72_18110: alkaline phosphatase D family protein [K01113; EC 3.1.3.1]
* MUK72_10895: substrate-binding domain-containing protein [K02040]
* MUK72_17560: substrate-binding domain-containing protein [K02040]
* MUK72_06220: COX15/CtaA family protein [K02259; EC 1.17.99.9]
* MUK72_12270: CoA ester lyase [K01644; EC 4.1.3.34]
* MUK72_11235: triphosphoribosyl-dephospho-CoA synthase [K05966; EC 2.4.2.52]
* MUK72_07620: OFA family MFS transporter [K08177]
* glnA (MUK72_04670): type I glutamate--ammonia ligase [K01915; EC 6.3.1.2]
* MUK72_09295: 3-ketoacyl-CoA thiolase [K00626; EC 2.3.1.9]
* MUK72_10225: thiolase family protein [K00626; EC 2.3.1.9]
* MUK72_11585: acetyl-CoA acyltransferase [K00626; EC 2.3.1.9]
* MUK72_17280: thiolase family protein [K00626; EC 2.3.1.9]
* MUK72_06680: cytochrome ubiquinol oxidase subunit I [K00425; EC 7.1.1.7]
* cydB (MUK72_06685): cytochrome d ubiquinol oxidase subunit II [K00426; EC 7.1.1.7]
* wecB (MUK72_10340): UDP-N-acetylglucosamine 2-epimerase (non-hydrolyzing) [K01791; EC 5.1.3.14]
* wecB (MUK72_10820): UDP-N-acetylglucosamine 2-epimerase (non-hydrolyzing) [K01791; EC 5.1.3.14]
* MUK72_10815: nucleotide sugar dehydrogenase [K02472; EC 1.1.1.336]
